One subsystem of Gut microbiome atlas model msp_1228, a genome-scale metabolic model of unclassified Clostridiales 1 (metagenomic species pangenome msp_1228): 17 reactions.
The model file names no subsystems; reactions are grouped by the subsystem or pathway that their identifiers have in BiGG, VMH, KEGG or MetaCyc, so a group may be only a fragment of its pathway.

- UDP-glucose <=> UDP-galactose in the cytosol. UDPglucose 4-epimerase (EC 5.1.3.2), no gene assigned.
- UDP-galactose <=> UDP-D-galacto-1,4-furanose in the cytosol. UDP-D-galactopyranose furanomutase (EC 5.4.99.9), no gene assigned.
- UDP-glucose + D-Galactose 1-phosphate <=> UDP-galactose + Glucose-1-phosphate in the cytosol. UDPglucose:alpha-D-galactose-1-phosphate uridylyltransferase (EC 2.7.7.12), no gene assigned.
- H2O + Galactosylglycerol => Glycerol + Galactose in the cytosol. Galactosylglycerol galactohydrolase (EC 3.2.1.22), no gene assigned.
- ATP + Galactose => ADP + D-Galactose 1-phosphate in the cytosol. ATP:D-galactose 1-phosphotransferase (EC 2.7.1.6), no gene assigned.
- H2O + Galactinol => Galactose + L-Inositol in the cytosol. 1-alpha-D-Galactosyl-myo-inositol galactohydrolase (EC 3.2.1.22), no gene assigned.
- H2O + Epimelibiose => Galactose + D-Mannose in the cytosol. Epimelibiose galactohydrolase (EC 3.2.1.22), no gene assigned.
- H2O + Melibiitol => Galactose + Sorbitol in the cytosol. Melibiitol galactohydrolase (EC 3.2.1.22), no gene assigned.
- ATP + D-Tagatose 6-phosphate => ADP + D-Tagatose 1,6-biphosphate in the cytosol. ATP:D-tagatose-6-phosphate 1-phosphotransferase (EC 2.7.1.11, 2.7.1.144, 2.7.1.145, 2.7.1.56), no gene assigned.
- ITP + D-Tagatose 6-phosphate <=> IDP + D-Tagatose 1,6-biphosphate in the cytosol. ITP:D-Tagatose 6-phosphate 1-phosphotransferase (EC 2.7.1.11), no gene assigned.
- CTP + D-Tagatose 6-phosphate => CDP + D-Tagatose 1,6-biphosphate in the cytosol. CTP:D-Tagatose 6-phosphate 1-phosphotransferase (EC 2.7.1.11), no gene assigned.
- UTP + D-Tagatose 6-phosphate => UDP + D-Tagatose 1,6-biphosphate in the cytosol. UTP:D-Tagatose 6-phosphate 1-phosphotransferase (EC 2.7.1.11), no gene assigned.
- H2O + Stachyose => Galactose + Melitose in the cytosol. a-galactosidase (stachyose) (EC 3.2.1.22), no gene assigned.
- H2O + Melitose => Sucrose + Galactose in the cytosol. Raffinose galactohydrolase (EC 3.2.1.22), no gene assigned.
- H2O + Sucrose => D-Glucose + D-Fructose in the cytosol. alpha-D-Glucoside glucohydrolase (EC 3.2.1.20, 3.2.1.26, 3.2.1.48), no gene assigned.
- H2O + Manninotriose => Galactose + Melibiose in the cytosol. rxn03838 (EC 3.2.1.22), no gene assigned.
- H2O + Melibiose => D-Glucose + Galactose in the cytosol. alpha-D-Glucoside glucohydrolase (EC 3.2.1.20, 3.2.1.22), no gene assigned.

Subsystem: Galactose metabolism